Organism: Parathermosynechococcus lividus PCC 6715. Proteins placed by automatic annotation (unreviewed entries).

Sub-pathway: iminoaspartate from L-aspartate (oxidase route)
Step 1 of 1: L-aspartate oxidase (EC 1.4.3.16). Genes: BRW62_09515 (A0A2D2Q357)
  L-aspartate + O2 = iminosuccinate + H2O2 [RHEA:25876]

Sub-pathway: nicotinate D-ribonucleotide from nicotinate
Step 1 of 1: nicotinate phosphoribosyltransferase (EC 6.3.4.21). Genes: BRW62_10145 (A0A2D2Q3N4)
  5-phospho-alpha-D-ribose 1-diphosphate + nicotinate + ATP + H2O = nicotinate beta-D-ribonucleotide + ADP + phosphate + diphosphate [RHEA:36163]

Sub-pathway: quinolinate from iminoaspartate
Step 1 of 1: quinolinate synthase (EC 2.5.1.72). Genes: nadA (BRW62_06795, A0A2D2Q1X5)
  iminosuccinate + dihydroxyacetone phosphate = quinolinate + phosphate + 2 H2O + H(+) [RHEA:25888]

Sub-pathway: nicotinate D-ribonucleotide from quinolinate
Step 1 of 1: nicotinate-nucleotide diphosphorylase (carboxylating) (EC 2.4.2.19). Genes: BRW62_04240 (A0A2D2Q0S3)
  nicotinate beta-D-ribonucleotide + CO2 + diphosphate = quinolinate + 5-phospho-alpha-D-ribose 1-diphosphate + 2 H(+) [RHEA:12733]

Sub-pathway: deamido-NAD(+) from nicotinate D-ribonucleotide
Step 1 of 1: nicotinate-nucleotide adenylyltransferase (EC 2.7.7.18). Genes: BRW62_10150 (A0A2D2Q3E9)
  nicotinate beta-D-ribonucleotide + ATP + H(+) = deamido-NAD(+) + diphosphate [RHEA:22860]

Sub-pathway: NAD(+) from deamido-NAD(+) (L-Gln route)
Step 1 of 1: NAD(+) synthase (glutamine-hydrolyzing) (EC 6.3.5.1). Genes: nadE (BRW62_10160, A0A2D2Q539)
  deamido-NAD(+) + L-glutamine + ATP + H2O = L-glutamate + AMP + diphosphate + NAD(+) + H(+) [RHEA:24384]

Pathway: NAD(+) biosynthesis (cofactor biosynthesis) in Parathermosynechococcus lividus PCC 6715.
